Organism: Chenopodium quinoa
Source: MapMan bin assignment (PLAZA 5.0)

Genes assigned to this bin (2):
- AUR62008437
- AUR62021654

MapMan bin: Photosynthesis > photophosphorylation > chlororespiration > NADH dehydrogenase-like (NDH) complex > subcomplex B > component PnsB4/NDF6
Identifier: 1.1.8.1.3.4
Parent bin: Photosynthesis > photophosphorylation > chlororespiration > NADH dehydrogenase-like (NDH) complex > subcomplex B
